Thymidylate biosynthesis in uncultured Candidatus Poseidoniales archaeon

Genome GCA_000246735.1 (Thermoplasmatota); 3 of 7 orthologous groups present.

- Dut, dUTP pyrophosphatase (dUTPase) (COG0756; EC 3.6.1.23): MG2_0828 (EHR76416.1, 148 aa)
  dUTP + H2O = dUMP + diphosphate + H(+)
- ThyA, Thymidylate synthase (COG0207; EC 2.1.1.45): MG2_0927 (EHR76515.1, 284 aa)
  dUMP + (6R)-5,10-methylene-5,6,7,8-tetrahydrofolate = 7,8-dihydrofolate + dTMP
- Tmk, Thymidylate kinase (COG0125; EC 2.7.4.9): MG2_0643 (EHR76231.1, 483 aa)
  dTMP + ATP = dTDP + ADP
Not found in this genome: NrdD (COG1328), Dcd (COG0717), Dut2 (COG4508), ThyX (COG1351)
